AGORA2 Actinomyces urogenitalis DSM 15434: Starch and sucrose metabolism
Organism: Actinomyces urogenitalis DSM 15434
19 reactions and 16 genes.

1. 1,4-beta-D-Glucan glucohydrolase, EC 3.2.1.21
   cellobiose + H2O -> 2 D-glucose  (cytosol)
   Genes: (g.1979.peg.492 or g.1979.peg.1170 or g.1979.peg.2111) or g.1979.peg.1542
   MetaNetX MNXR6106

2. beta-glucosidase (methyl-alpha-D-glucoside), EC 3.2.1.21
   H2O + alpha-Methyl-D-glucoside <-> D-glucose + methanol  (cytosol)
   Genes: g.1979.peg.1170 or g.1979.peg.492 or g.1979.peg.2111
   MetaNetX MNXR94312

3. beta-glucosidase, EC 3.2.1.21
   H2O + beta-Methylglucoside <-> D-glucose + methanol  (cytosol)
   Genes: g.1979.peg.2111 or g.1979.peg.1170 or g.1979.peg.492
   MetaNetX MNXR94313

4. Maltodextrin glucosidase (dextrin), EC 3.2.1.20
   Dextrin + 5 H2O -> 6 D-glucose  (cytosol)
   Genes: g.1979.peg.386
   MetaNetX MNXR94314

5. beta-fructofuranosidase, EC 3.2.1.26
   H2O + Sucrose 6-phosphate -> D-Fructose + D-Glucose 6-phosphate  (cytosol)
   Genes: g.1979.peg.939 or g.1979.peg.1278 or g.1979.peg.794
   MetaNetX MNXR82862

6. glycogen phosphorylase
   Glycogen + phosphate -> D-Glucose 1-phosphate  (cytosol)
   Genes: g.1979.peg.690
   MetaNetX MNXR93939

7. 3 phospho D glyceroyl phosphate alpha D glucose 1 phosphate 6 phosphotransferase
   3-Phospho-D-glyceroyl phosphate + D-Glucose 1-phosphate <-> 3-Phospho-D-glycerate + Alpha-D-Glucose 1,6-bisphosphate  (cytosol)
   Genes: g.1979.peg.292 or g.1979.peg.56
   MetaNetX MNXR33785

8. Isomaltose 6-alpha-D-glucanohydrolase, EC 3.2.1.10
   H2O + Isomaltose, Brachiose -> 2 D-glucose  (cytosol)
   Genes: g.1979.peg.386
   MetaNetX MNXR93734

9. trehalose-6-phosphate hydrolase, EC 3.2.1.93
   H2O + alpha,alpha-Trehalose 6-phosphate -> D-Glucose 6-phosphate + D-glucose  (cytosol)
   Genes: g.1979.peg.2087
   MetaNetX MNXR93690

10. Amylomaltase (maltotriose), EC 2.4.1.25
   Maltose + maltotriose -> D-glucose + Maltotetraose  (cytosol)
   Genes: g.1979.peg.2002
   MetaNetX MNXR94163

11. Amylomaltase (maltotetraose), EC 2.4.1.25
   Maltose + Maltotetraose -> D-glucose + maltopentaose  (cytosol)
   Genes: g.1979.peg.2002
   MetaNetX MNXR94164

12. Amylomaltase (maltopentaose), EC 2.4.1.25
   Maltose + maltopentaose -> D-glucose + Maltohexaose  (cytosol)
   Genes: g.1979.peg.2002
   MetaNetX MNXR94165

13. Amylomaltase (maltohexaose), EC 2.4.1.25
   Maltose + Maltohexaose -> D-glucose + maltoheptaose  (cytosol)
   Genes: g.1979.peg.2002
   MetaNetX MNXR94166

14. Maltodextrin glucosidase (maltoheptaose), EC 3.2.1.1
   H2O + maltoheptaose -> D-glucose + Maltohexaose  (cytosol)
   Genes: g.1979.peg.386
   MetaNetX MNXR94230

15. Maltodextrin glucosidase (maltohexaose), EC 3.2.1.1
   H2O + Maltohexaose -> D-glucose + maltopentaose  (cytosol)
   Genes: g.1979.peg.386
   MetaNetX MNXR94229

16. Maltodextrin glucosidase (maltopentaose), EC 3.2.1.1
   H2O + maltopentaose -> D-glucose + Maltotetraose  (cytosol)
   Genes: g.1979.peg.386
   MetaNetX MNXR93798

17. Maltodextrin glucosidase (maltotetraose), EC 3.2.1.1
   H2O + Maltotetraose -> D-glucose + maltotriose  (cytosol)
   Genes: g.1979.peg.386
   MetaNetX MNXR94228

18. Maltodextrin Glucosidase (Maltotriose), EC 3.2.1.20
   H2O + maltotriose -> D-glucose + Maltose  (cytosol)
   Genes: g.1979.peg.386
   MetaNetX MNXR101619

19. Alpha-Glucosidase, EC 3.2.1.20
   H2O + Maltose -> 2 D-glucose  (cytosol)
   Genes: g.1979.peg.386 or g.1979.peg.1693 or g.1979.peg.414 or g.1979.peg.1083
   KEGG R00028; MetaNetX MNXR101350

Genes: g.1979.peg.2002, g.1979.peg.492, g.1979.peg.1170, g.1979.peg.2111, g.1979.peg.1542, g.1979.peg.386, g.1979.peg.939, g.1979.peg.1278, g.1979.peg.794, g.1979.peg.292, g.1979.peg.56, g.1979.peg.690, g.1979.peg.1693, g.1979.peg.414, g.1979.peg.1083, g.1979.peg.2087